Alanine and aspartate metabolism in Lactobacillus taiwanensis DSM 21401
Subsystem of AGORA2 Lactobacillus taiwanensis DSM 21401, a genome-scale metabolic model of Lactobacillus taiwanensis DSM 21401, version 2.01. It holds 5 reactions and 4 genes.
Reactions are grouped by the subsystem they have in other AGORA2 strains.

- L-alanine <=> D-alanine in the cytoplasm. Alanine Racemase (EC 5.1.1.1), encoded by FD18_RS00360.
- 2 D-alanine + ATP => ADP + D-Alanyl-D-alanine + proton + hydrogenphosphate in the cytoplasm. D-alanine--D-alanine ligase (EC 6.3.2.4), no gene assigned.
- L-aspartate + ATP + L-glutamine + Water => AMP + L-asparagine + L-glutamate + proton + Diphosphate in the cytoplasm. Asparagine Synthase (Glutamine-Hydrolysing) (EC 6.3.5.4), encoded by FD18_RS01095.
- 2-Oxoglutarate + L-aspartate <=> L-glutamate + Oxaloacetate in the cytoplasm. Aspartate Transaminase (EC 2.6.1.1), encoded by FD18_RS08445.
- L-aspartate + ATP + Ammonium => AMP + L-asparagine + proton + Diphosphate in the cytoplasm. asparagine synthetase (EC 6.3.1.1), encoded by FD18_RS03755.

Genes: FD18_RS00360, FD18_RS01095, FD18_RS03755, FD18_RS08445